Pathway: Degradation of flavonoids - Streptomyces violaceoruber
KEGG pathway svu00946
Organism: Streptomyces violaceoruber (Prokaryotes > Bacteria > Actinomycetota > Streptomyces)
Projected from a reference pathway through KEGG orthologs, so not all of it need apply to this organism.
Class: Metabolism > Biosynthesis of other secondary metabolites

Reactions
* Daidzin => Daidzein. Daidzin + H2O <=> Daidzein + beta-D-Glucose (R13051, EC 3.2.1.21). Catalysed by beta-glucosidase: B1H20_20285, B1H20_26135; beta-glucosidase: B1H20_11100, B1H20_14620, B1H20_28860.
* Genistin => Genistein. Genistin + H2O <=> Genistein + beta-D-Glucose (R13052, EC 3.2.1.21). Catalysed by beta-glucosidase: B1H20_20285, B1H20_26135; beta-glucosidase: B1H20_11100, B1H20_14620, B1H20_28860.
* Isoquercitrin => Quercetin. Isoquercitrin + H2O <=> Quercetin + beta-D-Glucose (R13065, EC 3.2.1.21). Catalysed by beta-glucosidase: B1H20_20285, B1H20_26135; beta-glucosidase: B1H20_11100, B1H20_14620, B1H20_28860.
* Naringenin 7-O-beta-D-glucoside => Naringenin. Naringenin 7-O-beta-D-glucoside + H2O <=> Naringenin + beta-D-Glucose (R13081, EC 3.2.1.21). Catalysed by beta-glucosidase: B1H20_20285, B1H20_26135; beta-glucosidase: B1H20_11100, B1H20_14620, B1H20_28860.
